A KEGG organism pathway
Organism: Pseudoleptotrichia goodfellowii (Prokaryotes > Bacteria > Fusobacteriota > Pseudoleptotrichia)
The steps and any description are KEGG's general ones. This genome's genes are matched to them by orthology.

## Reaction sequence 1 (genes listed for only part of it)
(1) GTP => 2,5-Diamino-6-(5-phospho-D-ribosylamino)pyrimidin-4(3H)-one. GTP + 4 H2O <=> Formate + 2,5-Diamino-6-(5-phospho-D-ribosylamino)pyrimidin-4(3H)-one + 2 Orthophosphate (R00425, EC 3.5.4.25). Catalysed by 3,4-dihydroxy 2-butanone 4-phosphate synthase / GTP cyclohydrolase II: JCM16774_2003.
(2) 2,5-Diamino-6-(5-phospho-D-ribosylamino)pyrimidin-4(3H)-one => 5-Amino-6-(5'-phosphoribosylamino)uracil. 2,5-Diamino-6-(5-phospho-D-ribosylamino)pyrimidin-4(3H)-one + H2O <=> 5-Amino-6-(5'-phosphoribosylamino)uracil + Ammonia (R03459, EC 3.5.4.26). Catalysed by diaminohydroxyphosphoribosylaminopyrimidine deaminase / 5-amino-6-(5-phosphoribosylamino)uracil reductase: JCM16774_2005.
(3) 5-Amino-6-(5'-phosphoribosylamino)uracil => 5-Amino-6-(5'-phospho-D-ribitylamino)uracil. 5-Amino-6-(5'-phospho-D-ribitylamino)uracil + NADP+ <=> 5-Amino-6-(5'-phosphoribosylamino)uracil + NADPH + H+ (R03458, EC 1.1.1.193). Catalysed by diaminohydroxyphosphoribosylaminopyrimidine deaminase / 5-amino-6-(5-phosphoribosylamino)uracil reductase: JCM16774_2005.
(4) 5-Amino-6-(5'-phospho-D-ribitylamino)uracil => 5-Amino-6-(1-D-ribitylamino)uracil. Reaction R07280. No gene is listed for this step.
(5) New starting compound: D-Ribulose 5-phosphate => L-3,4-Dihydroxybutan-2-one 4-phosphate. D-Ribulose 5-phosphate <=> L-3,4-Dihydroxybutan-2-one 4-phosphate + Formate (R07281, EC 4.1.99.12). Catalysed by 3,4-dihydroxy 2-butanone 4-phosphate synthase / GTP cyclohydrolase II: JCM16774_2003.
(6) 5-Amino-6-(1-D-ribitylamino)uracil + L-3,4-Dihydroxybutan-2-one 4-phosphate => 6,7-Dimethyl-8-(D-ribityl)lumazine. 5-Amino-6-(1-D-ribitylamino)uracil + L-3,4-Dihydroxybutan-2-one 4-phosphate <=> 6,7-Dimethyl-8-(D-ribityl)lumazine + 2 H2O + Orthophosphate (R04457, EC 2.5.1.78). Catalysed by 6,7-dimethyl-8-ribityllumazine synthase: ribH (JCM16774_2006).
(7) 6,7-Dimethyl-8-(D-ribityl)lumazine => Riboflavin. 2 6,7-Dimethyl-8-(D-ribityl)lumazine <=> Riboflavin + 5-Amino-6-(1-D-ribitylamino)uracil (R00066, EC 2.5.1.9). Catalysed by riboflavin synthase: JCM16774_2004.
(8) Riboflavin => FMN. ATP + Riboflavin <=> ADP + FMN (R00549, EC 2.7.1.26). Catalysed by riboflavin kinase / FMN adenylyltransferase: ribF (JCM16774_1256).
(9) FMN => FAD. ATP + FMN <=> Diphosphate + FAD (R00161, EC 2.7.7.2). Catalysed by riboflavin kinase / FMN adenylyltransferase: ribF.

## Further reactions
* FMN => Riboflavin. FMN + H2O <=> Riboflavin + Orthophosphate (R00548, EC 3.1.3.2). Catalysed by acid phosphatase (class B): aphA (JCM16774_2018), aphA (JCM16774_2019).
* FMN => Reduced FMN. Reduced FMN + NAD+ <=> FMN + NADH + H+ (R05705, EC 1.5.1.39). Catalysed by FMN reductase [NAD(P)H]: JCM16774_0985, JCM16774_0986.
* FMN => Reduced FMN. Reduced FMN + NADP+ <=> FMN + NADPH + H+ (R05706, EC 1.5.1.39). Catalysed by FMN reductase [NAD(P)H]: JCM16774_0985, JCM16774_0986.
* Dimethylallyl diphosphate => Dimethylallyl phosphate. Dimethylallyl diphosphate + H2O <=> Dimethylallyl phosphate + Orthophosphate (R12896, EC 3.6.1.-). Catalysed by ADP-ribose diphosphatase: JCM16774_0967.

Name of this pathway: Riboflavin metabolism - Pseudoleptotrichia goodfellowii
KEGG pathway lgo00740
Class: Metabolism > Metabolism of cofactors and vitamins
